One subsystem of AGORA2 Clostridium polysaccharolyticum DSM 1801, a genome-scale metabolic model of Clostridium polysaccharolyticum DSM 1801, version 2.01: 7 reactions and 11 genes.

1. Alanine Racemase, EC 5.1.1.1
   L-alanine <-> D-alanine  (cytosol)
   Genes: BMY85_RS11980

2. D-alanine--D-alanine ligase (EC 6.3.2.4)
   2 D-alanine + ATP -> ADP + D-Alanyl-D-alanine + H+ + phosphate  (cytosol)

3. Argininosuccinate Lyase, EC 4.3.2.1
   N(omega)-(L-Arginino)succinate <-> L-arginine + Fumarate  (cytosol)
   Genes: BMY85_RS13115

4. Argininosuccinate Synthase, EC 6.3.4.5
   L-aspartate + ATP + L-citrulline -> AMP + N(omega)-(L-Arginino)succinate + H+ + Diphosphate  (cytosol)
   Genes: BMY85_RS12175

5. Asparagine Synthase (Glutamine-Hydrolysing), EC 6.3.5.4
   L-aspartate + ATP + L-glutamine + H2O -> AMP + L-asparagine + L-glutamate + H+ + Diphosphate  (cytosol)
   Genes: BMY85_RS02545 or BMY85_RS06375

6. L-Asparagine Amidohydrolase / Cyanoamino Acid Metabolism / Nitrogen Metabolism Ec:3.5.1.1 Ec:3.5.1.38
   L-asparagine + H2O -> L-aspartate + Ammonium  (cytosol)
   Genes: BMY85_RS11560

7. Aspartate Transaminase, EC 2.6.1.1
   2-Oxoglutarate + L-aspartate <-> L-glutamate + Oxaloacetate  (cytosol)
   Genes: BMY85_RS07345 or BMY85_RS05145 or BMY85_RS11445 or BMY85_RS04655 or BMY85_RS14840

Subsystem: Alanine and aspartate metabolism